# MYO18A
Organism: Homo sapiens

Predicted complexes listed under this subunit:
TPM2, AFAP1, MYO18A [hu.MAP3]
MYO18A, TPM2, AFAP1 [hu.MAP3]
MYL12B, LRFN4, MYO18A [hu.MAP]
MYL12B, MYO18A, LRFN4 [hu.MAP]